Complex: Predicted complex MCM3AP-TRPM6-WDFY3
Organism: Homo sapiens
Complex Portal accession: CPX-22690

Components:
- MCM3AP (Germinal-center associated nuclear protein, UniProt O60318)
- WDFY3 (WD repeat and FYVE domain-containing protein 3, UniProt Q8IZQ1)
- TRPM6 (Transient receptor potential cation channel subfamily M member 6, UniProt Q9BX84)

hu.MAP: huMAP3_05024.1
Evidence: machine learning method evidence used in automatic assertion (ECO:0008004)